A KEGG organism pathway
Organism: Acinetobacter defluvii (Prokaryotes > Bacteria > other Gammaproteobacteria > Acinetobacter)
Derived from the reference map by orthology, which does not show that the pathway is active here.

[Reactions]
  D-Mannose 6-phosphate <=> D-Mannose 1-phosphate (R01818, EC 5.4.2.8). Catalysed by phosphomannomutase: DJ533_18055; phosphomannomutase / phosphoglucomutase: DJ533_15225.
  D-Fructose 1,6-bisphosphate => D-Fructose 6-phosphate. D-Fructose 1,6-bisphosphate + H2O <=> D-Fructose 6-phosphate + Orthophosphate (R00762, EC 3.1.3.11). Catalysed by fructose-1,6-bisphosphatase I: DJ533_06900.
  D-Fructose 1,6-bisphosphate <=> D-Glyceraldehyde 3-phosphate. D-Fructose 1,6-bisphosphate <=> Glycerone phosphate + D-Glyceraldehyde 3-phosphate (R01068, EC 4.1.2.13). Catalysed by fructose-bisphosphate aldolase, class II: DJ533_11215.
  D-Glyceraldehyde 3-phosphate <=> Glycerone phosphate (R01015, EC 5.3.1.1). Catalysed by triosephosphate isomerase (TIM): DJ533_17420.
  D-Fructose 1-phosphate <=> Glycerone phosphate + D-Glyceraldehyde (R02568, EC 4.1.2.13). Catalysed by fructose-bisphosphate aldolase, class II: DJ533_11215.

[Compounds on the reference map, across all species]
D-Fructose 6-phosphate; D-Fructose; GDP-mannose; Glycerone phosphate; D-Glyceraldehyde 3-phosphate; D-Mannose; (S)-Lactate; L-Sorbose; alpha-D-Glucose; D-Mannose 6-phosphate; GDP-L-fucose; D-Fructose 1,6-bisphosphate; Mannitol; (S)-Lactaldehyde; Mannan; L-Rhamnose; D-Glyceraldehyde; D-Mannose 1-phosphate; D-Mannitol 1-phosphate; beta-D-Fructose 2,6-bisphosphate; D-Sorbitol; L-Rhamnulose; GDP-D-mannuronate; L-Fucose; D-Fructose 1-phosphate; Sorbitol 6-phosphate; L-Fuculose 1-phosphate; L-Rhamnulose 1-phosphate; GDP-4-dehydro-6-deoxy-D-mannose; Fructan; D-Allose; L-Fuconate; L-Fuculose; (Alginate)n; L-Rhamnonate; L-Rhamnofuranose; 1,4-beta-D-Mannan; Sorbose 1-phosphate; D-Allose 6-phosphate; GDP-6-deoxy-D-talose; L-Fucose 1-phosphate; L-Rhamnono-1,4-lactone; GDP-6-deoxy-D-mannose; beta-D-Fructose 2-phosphate; 2-Dehydro-3-deoxy-L-fuconate; 2-Dehydro-3-deoxy-L-rhamnonate; (beta-D-Mannuronate)n; Oligouronide with 4-deoxy-alpha-L-erythro-hex-4-enopyranuronosyl group; ADP-mannose; 2-(alpha-D-Mannosyl)-3-phosphoglycerate; 2-O-(alpha-D-Mannosyl)-D-glycerate; L-Fucono-1,5-lactone; D-Allulose 6-phosphate; 2,4-Diketo-3-deoxy-L-fuconate; alpha-L-Fucopyranose; beta-L-Fucopyranose

Name of this pathway: Fructose and mannose metabolism - Acinetobacter defluvii
KEGG pathway adv00051
Class: Metabolism > Carbohydrate metabolism

[Related pathways]
  Glycolysis / Gluconeogenesis; Galactose metabolism; Ascorbate and aldarate metabolism; Amino sugar and nucleotide sugar metabolism; Pyruvate metabolism
